L-leucine biosynthesis in Corynebacterium jeikeium K411

Class: Amino-acid biosynthesis. Proteins placed by automatic annotation (unreviewed entries).

Sub-pathway: L-leucine from 3-methyl-2-oxobutanoate
Step 1 of 4: 2-isopropylmalate synthase (EC 2.3.3.13). Genes: leuA (jk2002, Q4JSM3)
  3-methyl-2-oxobutanoate + acetyl-CoA + H2O = (2S)-2-isopropylmalate + CoA + H(+) [RHEA:21524]
Step 4 of 4: branched-chain-amino-acid transaminase (EC 2.6.1.42). Genes: ilvE (jk0710, Q4JWD5)
  L-isoleucine + 2-oxoglutarate = (S)-3-methyl-2-oxopentanoate + L-glutamate [RHEA:24801]
  L-valine + 2-oxoglutarate = 3-methyl-2-oxobutanoate + L-glutamate [RHEA:24813]
  L-leucine + 2-oxoglutarate = 4-methyl-2-oxopentanoate + L-glutamate [RHEA:18321]
